Pyrimidine metabolism - Mycobacterium marinum M
KEGG pathway mmi00240
Organism: Mycobacterium marinum M (Prokaryotes > Bacteria > Actinomycetota > Mycobacterium)
Genes are placed on KEGG's reference pathway by orthology. The organism may not use every step.
Class: Metabolism > Nucleotide metabolism

## Pyrimidine deoxyribonucleotide biosynthesis, UDP => dTTP (module M00938, complete in this genome)
Step 1: UDP => dUDP. dUDP + Thioredoxin disulfide + H2O <=> Thioredoxin + UDP (R02018, EC 1.17.4.1). Catalysed by ribonucleoside-diphosphate reductase alpha chain: nrdE (MMAR_1642); ribonucleoside-diphosphate reductase beta chain: nrdF2 (MMAR_1647).
Step 2: dUDP <=> dUTP. ATP + dUDP <=> ADP + dUTP (R02331, EC 2.7.4.6). Catalysed by nucleoside-diphosphate kinase: ndkA (MMAR_3769).
Step 3: dUTP => dUMP. dUTP + H2O <=> dUMP + Diphosphate (R02100, EC 3.6.1.23). Catalysed by dUTP diphosphatase: dut (MMAR_2017).
Step 4: dUMP => dTMP. dUMP + 5,10-Methylenetetrahydrofolate <=> Dihydrofolate + dTMP (R02101, EC 2.1.1.45). Catalysed by thymidylate synthase: thyA_1 (MMAR_0027), thyA (MMAR_1956). Alternatively: 5,10-Methylenetetrahydrofolate + dUMP + NADPH + H+ <=> Tetrahydrofolate + dTMP + NADP+ (R06613, EC 2.1.1.148). Catalysed by thymidylate synthase (FAD): thyX (MMAR_1961).
Step 5: dTMP => dTDP. ATP + dTMP <=> ADP + dTDP (R02094, EC 2.7.4.9). Catalysed by dTMP kinase: tmk (MMAR_1298).
Step 6: dTDP <=> dTTP. ATP + dTDP <=> ADP + dTTP (R02093, EC 2.7.4.6). Catalysed by nucleoside-diphosphate kinase: ndkA.

## Pyrimidine ribonucleotide biosynthesis, UMP => UDP/UTP,CDP/CTP (module M00052, complete in this genome)
Step 1: UMP <=> UDP. ATP + UMP <=> ADP + UDP (R00158, EC 2.7.4.22). Catalysed by uridylate kinase: pyrH (MMAR_1826).
Step 2: UDP <=> UTP. ATP + UDP <=> ADP + UTP (R00156, EC 2.7.4.6). Catalysed by nucleoside-diphosphate kinase: ndkA.
Step 3: UTP => CTP. ATP + UTP + Ammonia <=> ADP + Orthophosphate + CTP (R00571, EC 6.3.4.2). Catalysed by CTP synthase: pyrG (MMAR_2504). Alternatively: ATP + UTP + L-Glutamine + H2O <=> ADP + Orthophosphate + CTP + L-Glutamate (R00573, EC 6.3.4.2). Catalysed by CTP synthase: pyrG.
Step 4: CTP <=> CDP. ATP + CDP <=> ADP + CTP (R00570, EC 2.7.4.6). Catalysed by nucleoside-diphosphate kinase: ndkA.

## Deoxyribonucleotide biosynthesis, ADP/GDP/CDP/UDP => dATP/dGTP/dCTP/dUTP (module M00053, complete in this genome)
Step 1: ADP => dADP. dADP + Thioredoxin disulfide + H2O <=> Thioredoxin + ADP (R02017, EC 1.17.4.1). Catalysed by ribonucleoside-diphosphate reductase alpha chain: nrdE; ribonucleoside-diphosphate reductase beta chain: nrdF2.
Step 2: dADP => dATP. ATP + dADP <=> ADP + dATP (R01137, EC 2.7.4.6). Catalysed by nucleoside-diphosphate kinase: ndkA.
Step 3: New starting compound: GDP => dGDP. dGDP + Thioredoxin disulfide + H2O <=> GDP + Thioredoxin (R02019, EC 1.17.4.1). Catalysed by ribonucleoside-diphosphate reductase alpha chain: nrdE; ribonucleoside-diphosphate reductase beta chain: nrdF2.
Step 4: dGDP => dGTP. ATP + dGDP <=> ADP + dGTP (R01857, EC 2.7.4.6). Catalysed by nucleoside-diphosphate kinase: ndkA.
Step 5: New starting compound: CDP => dCDP. dCDP + Thioredoxin disulfide + H2O <=> Thioredoxin + CDP (R02024, EC 1.17.4.1). Catalysed by ribonucleoside-diphosphate reductase alpha chain: nrdE; ribonucleoside-diphosphate reductase beta chain: nrdF2.
Step 6: dCDP <=> dCTP. ATP + dCDP <=> ADP + dCTP (R02326, EC 2.7.4.6). Catalysed by nucleoside-diphosphate kinase: ndkA.
Step 7: New starting compound: UDP => dUDP. Reaction R02018 (nrdE, nrdF2), as in step 1 of module M00938.
Step 8: dUDP <=> dUTP. Reaction R02331 (ndkA), as in step 2 of module M00938.

## De novo pyrimidine biosynthesis, glutamine (+ PRPP) => UMP (module M00051, partly present)
Step 1: L-Glutamine => Carbamoyl phosphate. 2 ATP + L-Glutamine + HCO3- + H2O <=> 2 ADP + Orthophosphate + L-Glutamate + Carbamoyl phosphate (R00575, EC 6.3.5.5). Catalysed by carbamoyl-phosphate synthase large subunit: carB (MMAR_2199); carbamoyl-phosphate synthase small subunit: carA (MMAR_2198).
Step 2: Carbamoyl phosphate => N-Carbamoyl-L-aspartate. Carbamoyl phosphate + L-Aspartate <=> Orthophosphate + N-Carbamoyl-L-aspartate (R01397, EC 2.1.3.2). Catalysed by aspartate carbamoyltransferase catalytic subunit: pyrB (MMAR_2195).
Step 3: N-Carbamoyl-L-aspartate <=> (S)-Dihydroorotate. (S)-Dihydroorotate + H2O <=> N-Carbamoyl-L-aspartate (R01993, EC 3.5.2.3). Catalysed by dihydroorotase: pyrC (MMAR_2196).
Step 4: (S)-Dihydroorotate <=> Orotate. (S)-Dihydroorotate + Fumarate <=> Orotate + Succinate (R01867, EC 1.3.98.1). Catalysed by dihydroorotate dehydrogenase (fumarate): MMAR_3409. Alternatively: (S)-Dihydroorotate + Quinone <=> Orotate + Hydroquinone (R01868, EC 1.3.5.2). Catalysed by dihydroorotate dehydrogenase: pyrD (MMAR_3120).
Step 5: Orotate + 5-Phospho-alpha-D-ribose 1-diphosphate <=> Orotidine 5'-phosphate. Orotidine 5'-phosphate + Diphosphate <=> Orotate + 5-Phospho-alpha-D-ribose 1-diphosphate (R01870, EC 2.4.2.10). Catalysed by orotate phosphoribosyltransferase: pyrE (MMAR_0649).
Step 6: Orotidine 5'-phosphate => UMP. Orotidine 5'-phosphate <=> UMP + CO2 (R00965, EC 4.1.1.23). Catalysed by orotidine-5'-phosphate decarboxylase: pyrF (MMAR_2200).

## Further reactions
Uracil => UMP. UMP + Diphosphate <=> Uracil + 5-Phospho-alpha-D-ribose 1-diphosphate (R00966, EC 2.4.2.9). Catalysed by uracil phosphoribosyltransferase: upp (MMAR_1217); pyrimidine operon attenuation protein / uracil phosphoribosyltransferase: pyrR (MMAR_2194).
dUMP => dUDP. ATP + dUMP <=> ADP + dUDP (R02098, EC 2.7.4.9). Catalysed by dTMP kinase: tmk.
Deoxyuridine <=> Uracil. Deoxyuridine + Orthophosphate <=> Uracil + 2-Deoxy-D-ribose 1-phosphate (R02484, EC 2.4.2.4). Catalysed by thymidine phosphorylase: deoA (MMAR_1205).
Thymidine <=> Thymine + 2-Deoxy-D-ribose 1-phosphate. Thymidine + Orthophosphate <=> Thymine + 2-Deoxy-D-ribose 1-phosphate (R01570, EC 2.4.2.4). Catalysed by thymidine phosphorylase: deoA.
dTTP => dTMP. dTTP + H2O <=> dTMP + Diphosphate (R11323, EC 3.6.1.9, 3.6.1.-). Catalysed by nucleoside triphosphate diphosphatase: MMAR_1560, MMAR_4464; nucleoside triphosphate pyrophosphatase: MMAR_1254.
UTP => UMP. UTP + H2O <=> UMP + Diphosphate (R00662, EC 3.6.1.9, 3.6.1.-). Catalysed by nucleoside triphosphate diphosphatase: MMAR_1560, MMAR_4464; nucleoside triphosphate pyrophosphatase: MMAR_1254.
CTP => CMP. CTP + H2O <=> CMP + Diphosphate (R00515, EC 3.6.1.9, 3.6.1.-). Catalysed by nucleoside triphosphate diphosphatase: MMAR_1560, MMAR_4464; nucleoside triphosphate pyrophosphatase: MMAR_1254.
CMP <=> CDP. ATP + CMP <=> ADP + CDP (R00512, EC 2.7.4.25). Catalysed by CMP/dCMP kinase: cmk (MMAR_2527).
dCMP <=> dCDP. ATP + dCMP <=> ADP + dCDP (R01665, EC 2.7.4.25). Catalysed by CMP/dCMP kinase: cmk.
2'-Deoxy-5-hydroxymethylcytidine-5'-diphosphate => 2'-Deoxy-5-hydroxymethylcytidine-5'-triphosphate. 2'-Deoxy-5-hydroxymethylcytidine-5'-diphosphate + ATP <=> 2'-Deoxy-5-hydroxymethylcytidine-5'-triphosphate + ADP (R00139, EC 2.7.4.6). Catalysed by nucleoside-diphosphate kinase: ndkA.
Deoxycytidine => Deoxyuridine. Deoxycytidine + H2O <=> Deoxyuridine + Ammonia (R02485, EC 3.5.4.5). Catalysed by cytidine deaminase: cdd (MMAR_1204).
dCTP => dUTP. dCTP + H2O <=> dUTP + Ammonia (R02325, EC 3.5.4.13). Catalysed by dCTP deaminase: dcd (MMAR_0600).
Cytidine => Uridine. Cytidine + H2O <=> Uridine + Ammonia (R01878, EC 3.5.4.5). Catalysed by cytidine deaminase: cdd.

## Modules complete in this genome
Pyrimidine ribonucleotide biosynthesis, UMP => UDP/UTP,CDP/CTP (M00052)
Deoxyribonucleotide biosynthesis, ADP/GDP/CDP/UDP => dATP/dGTP/dCTP/dUTP (M00053)
Pyrimidine deoxyribonucleotide biosynthesis, UDP => dTTP (M00938)
